Organism: Streptosporangium minutum. Proteins placed by automatic annotation (unreviewed entries).

Sub-pathway: glycine from L-threonine
Step 1 of 2: L-threonine 3-dehydrogenase (EC 1.1.1.103). Genes: tdh (CA984_37520, A0A243R2E5)
  L-threonine + NAD(+) = (2S)-2-amino-3-oxobutanoate + NADH + H(+) [RHEA:13161]
Step 2 of 2: glycine C-acetyltransferase (EC 2.3.1.29). Genes: kbl (CA984_37525, A0A243R274)
  glycine + acetyl-CoA = (2S)-2-amino-3-oxobutanoate + CoA [RHEA:20736]

Pathway: L-threonine degradation via oxydo-reductase pathway (amino-acid degradation) in Streptosporangium minutum.
